Phospholipid metabolism in Rickettsiella grylli

Class: Lipid metabolism. Proteins placed by automatic annotation (unreviewed entries).

Member: acyl phosphate:glycerol-3-phosphate acyltransferase (EC 2.3.1.275). Genes: plsY (RICGR_1030, A8PNK4)
  an acyl phosphate + sn-glycerol 3-phosphate = a 1-acyl-sn-glycero-3-phosphate + phosphate [RHEA:34075]
Member: phosphate acyltransferase (EC 2.3.1.274). Genes: plsX (RICGR_0756, A8PMK6)
  a fatty acyl-[ACP] + phosphate = an acyl phosphate + holo-[ACP] [RHEA:42292]
